# Cell wall organisation > pectin > xylogalacturonan

Organism: Salvia bowleyana
Source: MapMan bin assignment (PLAZA 5.0)

Cell wall organisation > pectin > xylogalacturonan > biosynthesis (5):
SalBow3G2167 SalBow3G3857 SalBow3G4153 SalBow4G0256 SalBow5G0251

Identifier: 21.3.4
Parent bin: Cell wall organisation > pectin
Child terms with annotated genes: Cell wall organisation > pectin > xylogalacturonan > biosynthesis (5)
